Glycine and Serine Metabolism in Shewanella benthica KT99
Subsystem of EMBL GEMs Shewanella benthica KT99, a genome-scale metabolic model of Shewanella benthica KT99. It holds 8 reactions and 10 genes.
The model file names no subsystems; reactions are grouped by the subsystem or pathway that their identifiers have in BiGG, VMH, KEGG or MetaCyc, so a group may be only a fragment of its pathway.

reaction | equation | compartment | EC | gene rule | PMID
Glycerate kinase | ATP + (R)-Glycerate → D-Glycerate 2-phosphate + ADP + H+ | cytosol | 2.7.1.31 | WP_005502177.1 | -
Phosphoglycerate dehydrogenase | 3-Phospho-D-glycerate + Nicotinamide adenine dinucleotide → 3-Phosphohydroxypyruvate + H+ + Nicotinamide adenine dinucleotide - reduced | cytosol | 1.1.1.95 | WP_005496933.1 | -
Phosphoserine transaminase | 3-Phosphohydroxypyruvate + L-Glutamate → 2-Oxoglutarate + O-Phospho-L-serine | cytosol | 2.6.1.52 | WP_005500021.1 or WP_040571511.1 | -
Phosphoserine phosphatase (L-serine) | H2O + O-Phospho-L-serine → Phosphate + L-Serine | cytosol | 3.1.3.3 | WP_005498588.1 | -
Glycine hydroxymethyltransferase, reversible | L-Serine + 5,6,7,8-Tetrahydrofolate ⇌ Glycine + H2O + 5,10-Methylenetetrahydrofolate | cytosol | 2.1.2.1 | WP_005498534.1 | -
Glycine C-acetyltransferase | Acetyl-CoA + Glycine ⇌ L-2-Amino-3-oxobutanoate + Coenzyme A | cytosol | 2.3.1.37 | WP_005496547.1 | -
L-serine deaminase | L-Serine → Ammonium + Pyruvate | cytosol | 4.3.1.19 | WP_005496139.1 or WP_005501171.1 | -
L-threonine dehydrogenase | Nicotinamide adenine dinucleotide + L-Threonine → L-2-Amino-3-oxobutanoate + H+ + Nicotinamide adenine dinucleotide - reduced | cytosol | 1.1.1.103 | WP_005496549.1 | -

Genes: WP_005498534.1, WP_005496547.1, WP_005502177.1, WP_005496933.1, WP_005500021.1, WP_040571511.1, WP_005498588.1, WP_005496139.1, WP_005501171.1, WP_005496549.1